Protein homeostasis > ubiquitin-proteasome system > membrane-associated protein degradation > CDC48-NPL4-UFD1 chaperone complex
Salvia bowleyana, MapMan bin assignment (PLAZA 5.0)

Identifier: 19.2.4.1
Parent bin: Protein homeostasis > ubiquitin-proteasome system > membrane-associated protein degradation
Child terms with annotated genes: Protein homeostasis > ubiquitin-proteasome system > membrane-associated protein degradation > CDC48-NPL4-UFD1 chaperone complex > platform ATPase component CDC48 (6); Protein homeostasis > ubiquitin-proteasome system > membrane-associated protein degradation > CDC48-NPL4-UFD1 chaperone complex > component UFD1 (2); Protein homeostasis > ubiquitin-proteasome system > membrane-associated protein degradation > CDC48-NPL4-UFD1 chaperone complex > component NPL4 (1)

Protein homeostasis > ubiquitin-proteasome system > membrane-associated protein degradation > CDC48-NPL4-UFD1 chaperone complex > platform ATPase component CDC48 (6):
- SalBow5G2911
- SalBow5G5694
- SalBow3G0495
- SalBow2G1167
- SalBow3G1235
- SalBow3G0341

Protein homeostasis > ubiquitin-proteasome system > membrane-associated protein degradation > CDC48-NPL4-UFD1 chaperone complex > component UFD1 (2):
SalBow1G8405, SalBow6G3341

Protein homeostasis > ubiquitin-proteasome system > membrane-associated protein degradation > CDC48-NPL4-UFD1 chaperone complex > component NPL4 (1):
SalBow3G0026
